Vitamin B12 metabolism in Actinomyces europaeus ACS 120 V Col10b
Subsystem of AGORA2 Actinomyces europaeus ACS 120 V Col10b, a genome-scale metabolic model of Actinomyces europaeus ACS 120 V Col10b, version 2.01. It holds 6 reactions.

- ATP + Cobinamide + H+ ⇌ Adenosyl cobinamide + triphosphate(5-) in the cytosol. Cobinamide adenyltransferase (EC 2.5.1.17), no gene assigned.
- Adenosyl cobinamide + ATP → Adenosyl cobinamide phosphate + ADP + H+ in the cytosol. Adenosyl cobinamide kinase (EC 2.7.1.156), no gene assigned.
- Adenosyl cobinamide phosphate + GTP + H+ → Adenosine-GDP-cobinamide + Diphosphate in the cytosol. Adenosyl cobinamide phosphate guanyltransferase (EC 2.7.1.156), no gene assigned.
- Adenosine-GDP-cobinamide + N1-(alpha-D-ribosyl)-5,6-dimethylbenzimidazole → Adenosylcobalamin + GMP + H+ in the cytosol. Adenosylcobalamin 5-phosphate synthase (EC 3.1.3.73), no gene assigned.
- 2 S-Adenosyl-L-methionine + Coproporphyrinogen III → 2 CO2 + 2 5-Deoxyadenosine + 2 L-methionine + Protoporphyrinogen IX in the cytosol. Oxygen Independent coproporphyrinogen-III oxidase (EC 1.3.99.22), no gene assigned.
- N1-(5-Phospho-alpha-D-ribosyl)-5,6-dimethylbenzimidazole + H2O → phosphate + N1-(alpha-D-ribosyl)-5,6-dimethylbenzimidazole in the cytosol. alpha-ribazole 5-phosphate phosphatase (EC 3.1.3.-), no gene assigned.